Organism: Bartonella schoenbuchensis m07a. Proteins placed by automatic annotation (unreviewed entries).

Sub-pathway: L-leucine from 3-methyl-2-oxobutanoate
Step 4 of 4: branched-chain-amino-acid transaminase (EC 2.6.1.42). Genes: ilvE (m07a_07060, N6VEX6)
  L-isoleucine + 2-oxoglutarate = (S)-3-methyl-2-oxopentanoate + L-glutamate [RHEA:24801]
  L-leucine + 2-oxoglutarate = 4-methyl-2-oxopentanoate + L-glutamate [RHEA:18321]
  L-valine + 2-oxoglutarate = 3-methyl-2-oxobutanoate + L-glutamate [RHEA:24813]

Pathway: L-leucine biosynthesis (amino-acid biosynthesis) in Bartonella schoenbuchensis m07a.
